(S)-allantoin degradation in Streptomyces afghaniensis 772

Class: Nitrogen metabolism. Proteins placed by automatic annotation (unreviewed entries).

Sub-pathway: (S)-ureidoglycolate from allantoate (aminidohydrolase route)
Step 1 of 1: allantoicase (EC 3.5.3.4). Genes: alc (STAFG_2972, S4N0M1)
  allantoate + H2O = (S)-ureidoglycolate + urea [RHEA:11016]
